Organism: Ceratophyllum demersum
Source: MapMan bin assignment (PLAZA 5.0)

Genes assigned to this bin (3):
- CDE04G2655
- CDE06G2263
- CDE05G2751

MapMan bin: Cell cycle organisation > cell cycle control > cyclin-dependent regulation > cyclin-dependent protein kinase complex > catalytic component CDKB
Identifier: 13.1.1.2.2
Parent bin: Cell cycle organisation > cell cycle control > cyclin-dependent regulation > cyclin-dependent protein kinase complex
